Aminoacyl-tRNA biosynthesis - Sphingobacterium mizutaii
KEGG pathway smiz00970
Organism: Sphingobacterium mizutaii (Prokaryotes > Bacteria > Bacteroidota > Sphingobacterium)
Genes are placed on KEGG's reference pathway by orthology. The organism may not use every step.
Only part of this genome's gene assignments is listed here.
Class: Genetic Information Processing > Translation

[Reactions]
* L-Tyrosine => L-Tyrosyl-tRNA(Tyr). ATP + L-Tyrosine + tRNA(Tyr) <=> AMP + Diphosphate + L-Tyrosyl-tRNA(Tyr) (R02918, EC 6.1.1.1). Catalysed by tyrosyl-tRNA synthetase: tyrS (4412673_03237).
* L-Alanine => L-Alanyl-tRNA. ATP + L-Alanine + tRNA(Ala) <=> AMP + Diphosphate + L-Alanyl-tRNA (R03038, EC 6.1.1.7). Catalysed by alanyl-tRNA synthetase: alaS (4412673_01155).
* L-Arginine => L-Arginyl-tRNA(Arg). ATP + L-Arginine + tRNA(Arg) <=> AMP + Diphosphate + L-Arginyl-tRNA(Arg) (R03646, EC 6.1.1.19). Catalysed by arginyl-tRNA synthetase: argS (4412673_01283).
* L-Asparagine => L-Asparaginyl-tRNA(Asn). ATP + L-Asparagine + tRNA(Asn) <=> AMP + Diphosphate + L-Asparaginyl-tRNA(Asn) (R03648, EC 6.1.1.22). Catalysed by asparaginyl-tRNA synthetase: asnS (4412673_00611).
* L-Cysteine => L-Cysteinyl-tRNA(Cys). ATP + L-Cysteine + tRNA(Cys) <=> AMP + Diphosphate + L-Cysteinyl-tRNA(Cys) (R03650, EC 6.1.1.16). Catalysed by cysteinyl-tRNA synthetase: cysS (4412673_00551); cysteinyl-tRNA synthetase, unknown class: 4412673_03942.
* L-Glutamine => Glutaminyl-tRNA. ATP + L-Glutamine + tRNA(Gln) <=> AMP + Diphosphate + Glutaminyl-tRNA (R03652, EC 6.1.1.18). Catalysed by glutaminyl-tRNA synthetase: glnS (4412673_03487).
* Glycine => Glycyl-tRNA(Gly). ATP + Glycine + tRNA(Gly) <=> AMP + Diphosphate + Glycyl-tRNA(Gly) (R03654, EC 6.1.1.14). Catalysed by glycyl-tRNA synthetase: glyQS (4412673_03293).
* L-Histidine => L-Histidyl-tRNA(His). ATP + L-Histidine + tRNA(His) <=> AMP + Diphosphate + L-Histidyl-tRNA(His) (R03655, EC 6.1.1.21). Catalysed by histidyl-tRNA synthetase: hisS (4412673_03392).
* L-Isoleucine => L-Isoleucyl-tRNA(Ile). ATP + L-Isoleucine + tRNA(Ile) <=> AMP + Diphosphate + L-Isoleucyl-tRNA(Ile) (R03656, EC 6.1.1.5). Catalysed by isoleucyl-tRNA synthetase: ileS (4412673_00678).
* L-Leucine => L-Leucyl-tRNA. ATP + L-Leucine + tRNA(Leu) <=> AMP + Diphosphate + L-Leucyl-tRNA (R03657, EC 6.1.1.4). Catalysed by leucyl-tRNA synthetase: leuS (4412673_02090).
* L-Lysine => L-Lysyl-tRNA. ATP + L-Lysine + tRNA(Lys) <=> AMP + Diphosphate + L-Lysyl-tRNA (R03658, EC 6.1.1.6). Catalysed by lysyl-tRNA synthetase, class II: lysS (4412673_02260).
* L-Methionine => L-Methionyl-tRNA. ATP + L-Methionine + tRNA(Met) <=> AMP + Diphosphate + L-Methionyl-tRNA (R03659, EC 6.1.1.10). Catalysed by methionyl-tRNA synthetase: metG (4412673_00514).
* L-Methionyl-tRNA + 10-Formyltetrahydrofolate <=> Tetrahydrofolate + N-Formylmethionyl-tRNA (R03940, EC 2.1.2.9). Catalysed by methionyl-tRNA formyltransferase: fmt (4412673_02251).
* L-Phenylalanine => L-Phenylalanyl-tRNA(Phe). ATP + L-Phenylalanine + tRNA(Phe) <=> AMP + Diphosphate + L-Phenylalanyl-tRNA(Phe) (R03660, EC 6.1.1.20). Catalysed by phenylalanyl-tRNA synthetase alpha chain: pheS (4412673_03666); phenylalanyl-tRNA synthetase beta chain: pheT (4412673_01814).
* L-Proline => L-Prolyl-tRNA(Pro). ATP + L-Proline + tRNA(Pro) <=> AMP + Diphosphate + L-Prolyl-tRNA(Pro) (R03661, EC 6.1.1.15). Catalysed by prolyl-tRNA synthetase: proS (4412673_01089).
* L-Serine => L-Seryl-tRNA(Ser). ATP + L-Serine + tRNA(Ser) <=> AMP + Diphosphate + L-Seryl-tRNA(Ser) (R03662, EC 6.1.1.11). Catalysed by seryl-tRNA synthetase: serS (4412673_00969).
* L-Threonine => L-Threonyl-tRNA(Thr). ATP + L-Threonine + tRNA(Thr) <=> AMP + Diphosphate + L-Threonyl-tRNA(Thr) (R03663, EC 6.1.1.3). Catalysed by threonyl-tRNA synthetase: thrS (4412673_01021).
* L-Tryptophan => L-Tryptophanyl-tRNA(Trp). ATP + L-Tryptophan + tRNA(Trp) <=> AMP + Diphosphate + L-Tryptophanyl-tRNA(Trp) (R03664, EC 6.1.1.2). Catalysed by tryptophanyl-tRNA synthetase: trpS (4412673_02024).
* L-Valine => L-Valyl-tRNA(Val). ATP + L-Valine + tRNA(Val) <=> AMP + Diphosphate + L-Valyl-tRNA(Val) (R03665, EC 6.1.1.9). Catalysed by valyl-tRNA synthetase: valS (4412673_02944).
* L-Aspartate => L-Aspartyl-tRNA(Asp). tRNA(Asp) + L-Aspartate + ATP <=> L-Aspartyl-tRNA(Asp) + Diphosphate + AMP (R05577, EC 6.1.1.12). Catalysed by aspartyl-tRNA synthetase: aspS (4412673_03103).
* L-Glutamate => L-Glutamyl-tRNA(Glu). tRNA(Glu) + L-Glutamate + ATP <=> L-Glutamyl-tRNA(Glu) + Diphosphate + AMP (R05578, EC 6.1.1.17). Catalysed by glutamyl-tRNA synthetase: gltX (4412673_00406).
* L-Serine => L-Seryl-tRNA(Sec). ATP + L-Serine + tRNA(Sec) <=> AMP + Diphosphate + L-Seryl-tRNA(Sec) (R08218, EC 6.1.1.11). Catalysed by seryl-tRNA synthetase: serS.

[Other genes on the map]
* 4412673_00744: tRNA-Trp [K14235]
